Minicystis-rosea (paromita98/RECONSTRUCTION-OF-GENOME-SCALE-METABOLIC-MODEL): glycogen degradation I
Organism: Minicystis rosea
24 reactions and 5 genes.

reaction | equation | compartment | EC | gene rule | PMID
rxn00575_c0: sucrose glucohydrolase | H2O + Sucrose -> D-Glucose + D-Fructose | cytosol | 3.2.1.20 | NZ_CP016211_1_2641071_2642690 | -
rxn00216_c0: ATP:D-glucose 6-phosphotransferase | D-Glucose + ATP -> H+ + ADP + D-glucose-6-phosphate | cytosol | 2.7.1.1, 2.7.1.2 | - | -
rxn00704_c0: alpha-D-Glucose 1-phosphate 1,6-phosphomutase | Glucose-1-phosphate <-> D-glucose-6-phosphate | cytosol | 5.4.2.2, 2.7.5.1 | NZ_CP016211_1_10477522_10476173 or NZ_CP016211_1_7344717_7343209 | -
rxn08126_c0: Amylomaltase (maltotriose) | Maltose + Amylotriose <-> D-Glucose + Maltotetraose | cytosol | 2.4.1.25, 2.4.1.3 | NZ_CP016211_1_2639458_2640948 | -
rxn08127_c0: Amylomaltase (maltotetraose) | Maltose + Maltotetraose <-> D-Glucose + Maltopentaose | cytosol | 2.4.1.25, 2.4.1.3 | NZ_CP016211_1_2639458_2640948 | -
rxn08128_c0: Amylomaltase (maltopentaose) | Maltose + Maltopentaose <-> D-Glucose + Maltohexaose | cytosol | 2.4.1.25, 2.4.1.3 | NZ_CP016211_1_2639458_2640948 | -
rxn08129_c0: Amylomaltase (maltohexaose) | Maltose + Maltohexaose <-> D-Glucose + Maltoheptaose | cytosol | 2.4.1.25, 2.4.1.3 | NZ_CP016211_1_2639458_2640948 | -
rxn00778_c0: D-Ribose 1,5-phosphomutase | Ribose 1-phosphate <-> ribose-5-phosphate | cytosol | 5.4.2.2, 2.7.5.1 | NZ_CP016211_1_10477522_10476173 or NZ_CP016211_1_7344717_7343209 | -
rxn02379_c0: alpha-D-Hexose 1-phosphate 1,6-phosphomutase | alpha-D-Hexose 1-phosphate <-> alpha-D-Hexose 6-phosphate | cytosol | 5.4.2.2, 2.7.5.1 | NZ_CP016211_1_10477522_10476173 or NZ_CP016211_1_7344717_7343209 | -
rxn05746_c0: Maltodextrin glucosidase (maltotriose) | H2O + Amylotriose -> D-Glucose + Maltose | cytosol | 3.2.1.20 | NZ_CP016211_1_2641071_2642690 | -
rxn00022_c0: maltose glucohydrolase | H2O + Maltose -> 2 D-Glucose | cytosol | 3.2.1.20 | NZ_CP016211_1_2641071_2642690 | -
rxn06096_c0: 1,4-alpha-D-Glucan:orthophosphate alpha-D-glucosyltransferase | Phosphate + Starch -> Glucose-1-phosphate + Amylose | cytosol | 2.4.1.1 | NZ_CP016211_1_1994292_1996709 | -
rxn10363_c0: glycogen phosphorylase | Phosphate + branching glycogen <-> Glucose-1-phosphate + glycogen(n-1)branch | cytosol | 2.4.1.1 | NZ_CP016211_1_1994292_1996709 | -
rxn12204_c0: alpha-D-glucose 1,6-phosphomutase | Glucose-1-phosphate <-> beta-D-Glucose 6-phosphate | cytosol | 5.4.2.2, 2.7.5.1 | NZ_CP016211_1_10477522_10476173 or NZ_CP016211_1_7344717_7343209 | -
rxn09989_c0: Maltodextrin glucosidase (dextrin) | 5 H2O + Dextrin -> 6 D-Glucose | cytosol | 3.2.1.20 | NZ_CP016211_1_2641071_2642690 | -
rxn15010_c0: maltose glucohydrolase | H2O + alpha-Maltose -> 2 ALPHA-D-GLUCOSE | cytosol | 3.2.1.20 | NZ_CP016211_1_2641071_2642690 | -
rxn15249_c0: ATP:alpha-D-glucose 6-phosphotransferase | ATP + ALPHA-D-GLUCOSE -> H+ + ADP + 6-O-phosphonato-alpha-D-glucopyranose | cytosol | 2.7.1.1, 2.7.1.2 | - | -
rxn15011_c0: maltose glucohydrolase | H2O + beta-Maltose -> 2 ALPHA-D-GLUCOSE | cytosol | 3.2.1.20 | NZ_CP016211_1_2641071_2642690 | -
rxn15067_c0: sucrose glucohydrolase | H2O + Sucrose -> beta-D-Glucose + D-Fructose | cytosol | 3.2.1.20 | NZ_CP016211_1_2641071_2642690 | -
rxn01169_c0: ATP:beta-D-glucose 6-phosphotransferase | beta-D-Glucose + ATP -> H+ + ADP + beta-D-Glucose 6-phosphate | cytosol | 2.7.1.1, 2.7.1.2 | - | -
rxn15068_c0: sucrose glucohydrolase | H2O + Sucrose -> D-Fructose + ALPHA-D-GLUCOSE | cytosol | 3.2.1.20 | NZ_CP016211_1_2641071_2642690 | -
rxn15115_c0: D-Ribose 1,5-phosphomutase | Ribose 1-phosphate <-> alpha-D-Ribose 5-phosphate | cytosol | 5.4.2.2, 2.7.5.1 | NZ_CP016211_1_10477522_10476173 or NZ_CP016211_1_7344717_7343209 | -
rxn15594_c0: R06185 | Phosphate + Dextrin -> Glucose-1-phosphate + Amylose | cytosol | 2.4.1.1 | NZ_CP016211_1_1994292_1996709 | -
rxn90024_c0: maltodextrin glucosidase | 3 H2O + Maltodextrin -> 4 D-Glucose | cytosol | 3.2.1.20 | NZ_CP016211_1_2641071_2642690 | -